N(7)-methylguanine-tRNA biosynthesis in Pelagibacterium luteolum

Class: tRNA modification. Proteins placed by automatic annotation (unreviewed entries).

Member: tRNA (guanine(46)-N(7))-methyltransferase (EC 2.1.1.33). Genes: trmB (SAMN04487974_101724, A0A1G7SW03)
  guanosine(46) in tRNA + S-adenosyl-L-methionine = N(7)-methylguanosine(46) in tRNA + S-adenosyl-L-homocysteine [RHEA:42708]
